Path2Models BMID000000140267: Lysine biosynthesis
Organism: Korarchaeum cryptofilum (strain OPF8)
16 reactions and 28 genes.
The model assigns no subsystems; reactions are grouped by the KEGG pathway of their KEGG reaction, so a group may be only a fragment of its pathway. Arrows are two-way because the pipeline did not curate directions.

1. ATP:L-aspartate 4-phosphotransferase, EC 2.7.2.4
   ATP + L-aspartate(1-) ⇌ 4-phosphonato-L-aspartic acid(2-) + ADP  (intracellular)
   Genes: KCR_RS00050 or KCR_RS00695 or MetaCyc_GH12_1636_MONOMER or MetaCyc_GH12_10_MONOMER or MetaCyc_GH12_135_MONOMER
   KEGG R00480

2. L-Aspartate-4-semialdehyde:NADP+ oxidoreductase (phosphorylating), EC 1.2.1.11
   H(+) + 4-phosphonato-L-aspartic acid(2-) + NADPH ⇌ L-aspartate 4-semialdehyde + NADP(+) + phosphate  (intracellular)
   Genes: asd or MetaCyc_GH12_136_MONOMER
   KEGG R02291

3. L-Homoserine:NAD+ oxidoreductase, EC 1.1.1.3
   H(+) + NADH(2-) + L-aspartate 4-semialdehyde ⇌ L-homoserine zwitterion + NAD(+)  (intracellular)
   Genes: KCR_RS00045
   KEGG R01773

4. L-homoserine:NADP+ oxidoreductase, EC 1.1.1.3
   H(+) + L-aspartate 4-semialdehyde + NADPH ⇌ L-homoserine zwitterion + NADP(+)  (intracellular)
   Genes: KCR_RS00045 or MetaCyc_GH12_9_MONOMER
   KEGG R01775

5. LysW-gamma-L-alpha-aminoadipate 6-semialdehyde:NADP+ 6-oxidoreductase (phosphorylating), EC 1.2.1.-
   H(+) + LysW-gamma-L-alpha-aminoadipyl 6-phosphate + NADPH ⇌ 2 H(+) + LysW-gamma-L-alpha-aminoadipate 6-semialdehyde + NADP(+) + phosphate  (intracellular)
   Genes: argC
   KEGG R09777

6. LysW-gamma-L-lysine:2-oxoglutarate 6-aminotransferase, EC 2.6.1.-
   H(+) + LysW-gamma-L-lysine + 2-oxoglutarate ⇌ LysW-gamma-L-alpha-aminoadipate 6-semialdehyde + L-glutamate  (intracellular)
   Genes: KCR_RS04210
   KEGG R09778

7. L-2-aminoadipate:2-oxoglutarate aminotransferase, EC 2.6.1.39
   2-oxoglutarate + L-2-aminoadipate ⇌ 2-oxoadipate(2-) + L-glutamate  (intracellular)
   Genes: KCR_RS00495
   KEGG R01939

8. L-aspartate-4-semialdehyde hydro-lyase [adding pyruvate and cyclizing; (2S,4S)-4-hydroxy-2,3,4,5-tetrahydrodipicolinate-forming], EC 4.3.3.-, 4.3.3.7
   pyruvate + L-aspartate 4-semialdehyde ⇌ H(+) + H2O + (4S)-4-hydroxy-2,3,4,5-tetrahydro-(2S)-dipicolinate  (intracellular)
   Genes: KCR_RS01775 or KCR_RS01865 or MetaCyc_GH12_346_MONOMER or MetaCyc_GH12_364_MONOMER
   KEGG R10147

9. LysW-gamma-L-lysine carboxypeptidase
   H(+) + LysW-gamma-L-lysine + H2O ⇌ alpha-Aminoadipate carrier protein LysW + L-lysinium(1+)  (intracellular)
   Genes: KCR_RS04215
   KEGG R09779

10. LysW:L-2-aminoadipate ligase (ADP-forming), EC 6.3.2.-
   alpha-Aminoadipate carrier protein LysW + L-2-aminoadipate + ATP ⇌ LysW-gamma-L-alpha-aminoadipate + ADP + phosphate  (intracellular)
   Genes: lysX
   KEGG R09775

11. ATP:LysW-gamma-L-alpha-aminoadipate 6-phosphotransferase, EC 2.7.2.-
   H(+) + LysW-gamma-L-alpha-aminoadipate + ATP ⇌ LysW-gamma-L-alpha-aminoadipyl 6-phosphate + ADP  (intracellular)
   Genes: KCR_RS04195
   KEGG R09776

12. meso-2,6-diaminoheptanedioate carboxy-lyase (L-lysine-forming), EC 4.1.1.20
   H(+) + meso-2,6-diaminopimelic acid dizwitterion ⇌ CO(2) + L-lysinium(1+)  (intracellular)
   Genes: lysA or MetaCyc_GH12_504_MONOMER or MetaCyc_GH12_922_MONOMER
   KEGG R00451

13. N-Succinyl-LL-2,6-diaminoheptanedioate amidohydrolase, EC 3.5.1.18
   succinate(2-) + (2S,6S)-2,6-diaminopimelic acid dizwitterion ⇌ N-(3-carboxylatopropionyl)-LL-2,6-diaminopimelate(2-) + H2O  (intracellular)
   Genes: KCR_RS02950 or KCR_RS08145 or MetaCyc_GH12_1595_MONOMER or MetaCyc_GH12_284_MONOMER
   KEGG R02734

14. Homoisocitrate hydro-lyase, EC 4.2.1.114, 4.2.1.36
   H2O + but-1-ene-1,2,4-tricarboxylate ⇌ (1R,2S)-homoisocitrate  (intracellular)
   Genes: KCR_RS05020
   KEGG R04371

15. 2-Hydroxybutane-1,2,4-tricarboxylate hydro-lyase, EC 4.2.1.114, 4.2.1.36, 4.2.1.79
   H2O + but-1-ene-1,2,4-tricarboxylate ⇌ (2R)-homocitrate  (intracellular)
   Genes: KCR_RS05020
   KEGG R03444

16. acetyl-CoA:2-oxoglutarate C-acetyltransferase (thioester-hydrolysing, carboxymethyl forming), EC 2.3.3.14, 4.1.3.21
   H2O + 2-oxoglutarate + acetyl-CoA(4-) ⇌ H(+) + (2R)-homocitrate + CoA  (intracellular)
   Genes: MetaCyc_GH12_197_MONOMER
   KEGG R00271